A KEGG organism pathway
Organism: Panthera pardus (leopard) (Eukaryotes > Animals > Mammals > Carnivora)
Derived from the reference map by orthology, which does not show that the pathway is active here.

## Interactions and regulation (reference wiring, genes placed by orthology)
- Key: -> activation, -| inhibition, => induced expression, =| repressed expression, --- binding, -+- dissociation, ..> indirect effect, -/- lost interaction, ... state change.
- UDP-N-acetyl-alpha-D-glucosamine -> CAMK2G group (CAMK2G, CAMK2A, CAMK2D, CAMK2B); TNNI3; PLN
- UDP-N-acetyl-alpha-D-glucosamine -| SP1
- CAMK2G group -> RYR2
- SP1 -> ATP2A1/ATP2A3/ATP2A2 (indirect effect)
- PRKCB -> NFKB1/RELA (indirect effect)
- NFKB1/RELA => MMP2/MMP9; COL1A2/COL1A1/COL3A1; TGFB1 group (TGFB1, TGFB2, TGFB3, 109257972 [TGFB1])
- NFKB1/RELA -> AGT; REN; CMA1 (indirect effect)
- [Protein]-N(epsilon)-(carboxymethyl)lysine/[Protein]-N(epsilon)-(carboxyethyl)lysine/[Protein]-pyrraline -> NFKB1/RELA (indirect effect)
- [Protein]-N(epsilon)-(carboxymethyl)lysine/[Protein]-N(epsilon)-(carboxyethyl)lysine/[Protein]-pyrraline -> AGER
- AGER -> MAPK11 group (MAPK11, MAPK12, MAPK14, MAPK13); the complex of CYBB + 109245544 [CYBA] + NCF1 + NCF2 + RAC1/RAC2 + NCF4; NFKB1/RELA; MAPK9/MAPK10/MAPK8 (indirect effect)
- REN -> Angiotensin I
- Hydrogen peroxide/Superoxide -> NFKB1/RELA (indirect effect)
- CMA1 -> Angiotensin II
- AGTR1 -> the complex of CYBB + 109245544 [CYBA] + NCF1 + NCF2 + RAC1/RAC2 + NCF4 (indirect effect)
- Fatty acid -> PPARA
- PPARA => CPT1B; PDK3/PDK2/PDK4; CD36
- INS -> INSR
- INSR -> IRS1 (phosphorylation)
- IRS1 -/- PIK3CD group (PIK3CD, PIK3CA, PIK3CB, PIK3R3, PIK3R1, PIK3R2)
- PIK3CD group -/- Phosphatidylinositol-3,4,5-trisphosphate
- Phosphatidylinositol-3,4,5-trisphosphate -> AKT2/AKT3/AKT1
- AKT2/AKT3/AKT1 -> MTOR (indirect effect)
- AKT2/AKT3/AKT1 -> TBC1D4 (phosphorylation)
- AKT2/AKT3/AKT1 -/- GSK3B
- GSK3B -| GYS2/GYS1 (phosphorylation)
- GYS2/GYS1 -> Starch
- PTEN -| Phosphatidylinositol-3,4,5-trisphosphate (dephosphorylation)
- N-Acylsphingosine -> PRKCA/PRKCD; PTPA; PPP1CB/PPP1CA/PPP1CC; CTSD; PRKCZ
- PRKCA/PRKCD -| IRS1 (phosphorylation)
- PDK3/PDK2/PDK4 -| PDHA1/PDHA2/PDHB
- Hydrogen peroxide -> VDAC1 group (VDAC1, VDAC2, VDAC3, SLC25A5, SLC25A4, SLC25A6, SLC25A31, PPIF)
- Hydrogen peroxide/Superoxide -> PRKCA/PRKCB/PRKCG (indirect effect)
- PRKCA/PRKCB/PRKCG -| NOS3 (indirect effect)
- NOS3 -> Nitric oxide
- UDP-N-acetyl-alpha-D-glucosamine -| NOS3
- PARP1 -| GAPDH group (GAPDH, 109261880 [GAPDH], 109272914 [GAPDH], 109253639 [GAPDH])
- TGFB1 group -> TGFBR1/TGFBR2
- TGFBR1/TGFBR2 -> SMAD2/SMAD3
- SMAD2/SMAD3 => TGFB1 group; COL1A2/COL1A1/COL3A1; MMP2/MMP9
- 109277113 [ACE]/109277114 [ACE] -> Angiotensin II
- Angiotensin II -> AGTR1
- AGTR1 -> PLCB3 group (PLCB3, PLCB4, PLCB1, PLCB2) (indirect effect)
- D-Glucose -> PRKCB (indirect effect)
- PRKCB -> TGFB1 group; COL1A2/COL1A1/COL3A1; MMP2/MMP9 (indirect effect)
- Diacylglycerol -> PLCB3 group; PRKCB
- D-Glucose -| G6PD/109261144 [G6PD] (indirect effect)
- G6PD/109261144 [G6PD] -/- NADPH
- GSR -/- Glutathione

## Genes
- SLC2A1 (109254908): solute carrier family 2, facilitated glucose transporter member 1 [K07299]
- SLC2A4 (109245971): LOW QUALITY PROTEIN: solute carrier family 2, facilitated glucose transporter member 4 [K07191]
- GFPT2 (109278972): glutamine--fructose-6-phosphate aminotransferase [isomerizing] 2 [K00820; EC 2.6.1.16]
- GFPT1 (109275467): glutamine--fructose-6-phosphate aminotransferase [isomerizing] 1 [K00820; EC 2.6.1.16]
- CAMK2G (109264424): calcium/calmodulin-dependent protein kinase type II subunit gamma isoform X1 [K04515; EC 2.7.11.17]
- CAMK2A (109275954): calcium/calmodulin-dependent protein kinase type II subunit alpha isoform X1 [K04515; EC 2.7.11.17]
- CAMK2D (109248360): calcium/calmodulin-dependent protein kinase type II subunit delta isoform X1 [K04515; EC 2.7.11.17]
- CAMK2B (109267916): calcium/calmodulin-dependent protein kinase type II subunit beta isoform X1 [K04515; EC 2.7.11.17]
- TNNI3 (109259919): troponin I, cardiac muscle isoform X1 [K12044]
- RYR2 (109248970): ryanodine receptor 2 [K04962]
- PLN (109248471): cardiac phospholamban [K05852]
- ATP2A1 (109256497): sarcoplasmic/endoplasmic reticulum calcium ATPase 1 isoform X1 [K05853; EC 7.2.2.10]
- ATP2A3 (109255119): sarcoplasmic/endoplasmic reticulum calcium ATPase 3 isoform X1 [K05853; EC 7.2.2.10]
- ATP2A2 (109277669): sarcoplasmic/endoplasmic reticulum calcium ATPase 2 [K05853; EC 7.2.2.10]
- SP1 (109249199): transcription factor Sp1 [K04684]
- AGT (109248942): angiotensinogen [K09821]
- REN (109256860): renin isoform X1 [K01380; EC 3.4.23.15]
- CMA1 (109254960): chymase isoform X1 [K01329; EC 3.4.21.39]
- PRKCB (109255537): protein kinase C beta type isoform X1 [K19662; EC 2.7.11.13]
- AGER (109260522): advanced glycosylation end product-specific receptor isoform X1 [K19722]
- CYBB (109248000): cytochrome b-245 heavy chain isoform X1 [K21421; EC 1.-.-.-]
- NCF1 (109250624): neutrophil cytosol factor 1 isoform X1 [K08011]
- 109245544: cytochrome b-245 light chain [K08009]
- NCF2 (109253911): neutrophil cytosol factor 2 isoform X1 [K08010]
- NCF4 (109265518): neutrophil cytosol factor 4 isoform X1 [K08012]
- RAC1 (109251192): ras-related C3 botulinum toxin substrate 1 isoform X1 [K04392]
- RAC2 (109265228): ras-related C3 botulinum toxin substrate 2 [K07860]
- AGTR1 (109260696): type-1 angiotensin II receptor [K04166]
- NFKB1 (109247385): nuclear factor NF-kappa-B p105 subunit isoform X1 [K02580]
- RELA (109246747): transcription factor p65 isoform X1 [K04735]
- MAPK11 (109265257): LOW QUALITY PROTEIN: mitogen-activated protein kinase 11 [K04441; EC 2.7.11.24]
- MAPK12 (109265767): mitogen-activated protein kinase 12 isoform X1 [K04441; EC 2.7.11.24]
- MAPK14 (109271512): mitogen-activated protein kinase 14 isoform X1 [K04441; EC 2.7.11.24]
- MAPK13 (109271515): mitogen-activated protein kinase 13 isoform X1 [K04441; EC 2.7.11.24]
- MAPK9 (109278973): mitogen-activated protein kinase 9 isoform X1 [K04440; EC 2.7.11.24]
- MAPK10 (109276314): mitogen-activated protein kinase 10 isoform X1 [K04440; EC 2.7.11.24]
- MAPK8 (109264550): mitogen-activated protein kinase 8 isoform X1 [K04440; EC 2.7.11.24]
- MMP2 (109270907): 72 kDa type IV collagenase [K01398; EC 3.4.24.24]
- MMP9 (109272345): matrix metalloproteinase-9 [K01403; EC 3.4.24.35]
- COL1A2 (109263702): collagen alpha-2(I) chain isoform X1 [K06236]
- COL1A1 (109247299): collagen alpha-1(I) chain isoform X1 [K06236]
- COL3A1 (109274385): collagen alpha-1(III) chain isoform X1 [K19720]
- TGFB1 (109258015): transforming growth factor beta-1 isoform X1 [K13375]
- 109257972: transforming growth factor beta-1-like isoform X1 [K13375]
- TGFB2 (109276581): transforming growth factor beta-2 isoform X1 [K13376]
- TGFB3 (109253865): transforming growth factor beta-3 isoform X1 [K13377]
- CD36 (109268146): platelet glycoprotein 4 [K06259]
- PPARA (109265727): peroxisome proliferator-activated receptor alpha [K07294]
- CPT1B (109265787): carnitine O-palmitoyltransferase 1, muscle isoform isoform X1 [K19523; EC 2.3.1.21]
- PDK3 (109249360): pyruvate dehydrogenase kinase, isozyme 3 isoform X1 [K00898; EC 2.7.11.2]
- PDK2 (109247310): pyruvate dehydrogenase kinase, isozyme 2 [K00898; EC 2.7.11.2]
- PDK4 (109263716): pyruvate dehydrogenase kinase, isozyme 4 [K00898; EC 2.7.11.2]
- PRKCA (109277056): protein kinase C alpha type isoform X1 [K02677; EC 2.7.11.13]
- PRKCD (109247926): protein kinase C delta type [K06068; EC 2.7.11.13]
- PTPA (109250044): serine/threonine-protein phosphatase 2A activator isoform X1 [K17605]
- PPP1CB (109266491): serine/threonine-protein phosphatase PP1-beta catalytic subunit [K06269; EC 3.1.3.16]
- PPP1CA (109246846): serine/threonine-protein phosphatase PP1-alpha catalytic subunit [K06269; EC 3.1.3.16]
- PPP1CC (109277658): serine/threonine-protein phosphatase PP1-gamma catalytic subunit isoform X1 [K06269; EC 3.1.3.16]
- CTSD (109259409): LOW QUALITY PROTEIN: cathepsin D [K01379; EC 3.4.23.5]
- PRKCZ (109273956): protein kinase C zeta type isoform X1 [K18952; EC 2.7.11.13]
- CPT2 (109266859): carnitine O-palmitoyltransferase 2, mitochondrial isoform X1 [K08766; EC 2.3.1.21]
- INS (109259395): insulin [K04526]
- INSR (109254164): insulin receptor isoform X1 [K04527; EC 2.7.10.1]
- IRS1 (109264970): insulin receptor substrate 1 [K16172]
- PIK3CD (109274075): phosphatidylinositol 4,5-bisphosphate 3-kinase catalytic subunit delta isoform isoform X1 [K00922; EC 2.7.1.153]
- PIK3CA (109275159): phosphatidylinositol 4,5-bisphosphate 3-kinase catalytic subunit alpha isoform [K00922; EC 2.7.1.153]
- PIK3CB (109259912): phosphatidylinositol 4,5-bisphosphate 3-kinase catalytic subunit beta isoform [K00922; EC 2.7.1.153]
- PIK3R3 (109266953): phosphatidylinositol 3-kinase regulatory subunit gamma [K02649]
- PIK3R1 (109275060): phosphatidylinositol 3-kinase regulatory subunit alpha isoform X1 [K02649]
- PIK3R2 (109247606): phosphatidylinositol 3-kinase regulatory subunit beta [K02649]
- PTEN (109255395): phosphatidylinositol 3,4,5-trisphosphate 3-phosphatase and dual-specificity protein phosphatase PTEN isoform X1 [K01110; EC 3.1.3.16, 3.1.3.48, 3.1.3.67]
- AKT2 (109256570): RAC-beta serine/threonine-protein kinase [K04456; EC 2.7.11.1]
- AKT3 (109251379): RAC-gamma serine/threonine-protein kinase isoform X1 [K04456; EC 2.7.11.1]
- AKT1 (109257810): RAC-alpha serine/threonine-protein kinase isoform X1 [K04456; EC 2.7.11.1]
- MTOR (109274103): serine/threonine-protein kinase mTOR [K07203; EC 2.7.11.1]
- GSK3B (109266441): glycogen synthase kinase-3 beta isoform X1 [K03083; EC 2.7.11.26]
- GYS2 (109268721): glycogen [starch] synthase, liver isoform X1 [K00693; EC 2.4.1.11]
- GYS1 (109253089): glycogen [starch] synthase, muscle isoform X1 [K00693; EC 2.4.1.11]
- TBC1D4 (109264220): TBC1 domain family member 4 isoform X1 [K17902]
- MPC1L (109248027): mitochondrial pyruvate carrier 1-like protein [K22138]
- MPC1 (109245414): mitochondrial pyruvate carrier 1 isoform X1 [K22138]
- MPC2 (109251877): mitochondrial pyruvate carrier 2 [K22139]
- PDHA1 (109256394): pyruvate dehydrogenase E1 component subunit alpha, somatic form, mitochondrial [K00161; EC 1.2.4.1]
- PDHA2 (109275622): pyruvate dehydrogenase E1 component subunit alpha, testis-specific form, mitochondrial [K00161; EC 1.2.4.1]
- PDHB (109279084): pyruvate dehydrogenase E1 component subunit beta, mitochondrial [K00162; EC 1.2.4.1]
- ND1 (6262379): NADH dehydrogenase subunit 1 [K03878; EC 7.1.1.2]
- ND2 (6262376): NADH dehydrogenase subunit 2 [K03879; EC 7.1.1.2]
- ND3 (6262373): NADH dehydrogenase subunit 3 [K03880; EC 7.1.1.2]
- ND4 (6262382): NADH dehydrogenase subunit 4 [K03881; EC 7.1.1.2]
- ND4L (6262378): NADH dehydrogenase subunit 4L [K03882; EC 7.1.1.2]
- ND5 (6262381): NADH dehydrogenase subunit 5 [K03883; EC 7.1.1.2]
- ND6 (6262380): NADH dehydrogenase subunit 6 [K03884; EC 7.1.1.2]
- NDUFV1 (109246866): NADH dehydrogenase [ubiquinone] flavoprotein 1, mitochondrial [K03942; EC 7.1.1.2]
- NDUFV2 (109248630): NADH dehydrogenase [ubiquinone] flavoprotein 2, mitochondrial [K03943; EC 7.1.1.2]
- NDUFV3 (109256940): NADH dehydrogenase [ubiquinone] flavoprotein 3, mitochondrial isoform X1 [K03944]
- NDUFA1 (109250759): NADH dehydrogenase [ubiquinone] 1 alpha subcomplex subunit 1 [K03945]
- NDUFA2 (109252177): NADH dehydrogenase [ubiquinone] 1 alpha subcomplex subunit 2 [K03946]
- NDUFA3 (109259272): NADH dehydrogenase [ubiquinone] 1 alpha subcomplex subunit 3 isoform X1 [K03947]
- COXFA4L2 (109270365): NADH dehydrogenase [ubiquinone] 1 alpha subcomplex subunit 4-like 2 [K03948]
- COXFA4 (109263751): cytochrome c oxidase subunit NDUFA4 [K03948]
- NDUFA5 (109268916): NADH dehydrogenase [ubiquinone] 1 alpha subcomplex subunit 5 isoform X1 [K03949]
- NDUFA6 (109265655): NADH dehydrogenase [ubiquinone] 1 alpha subcomplex subunit 6 [K03950]
- NDUFA7 (109254215): NADH dehydrogenase [ubiquinone] 1 alpha subcomplex subunit 7 [K03951]
- NDUFA8 (109269855): NADH dehydrogenase [ubiquinone] 1 alpha subcomplex subunit 8 [K03952]
- NDUFA9 (109276194): NADH dehydrogenase [ubiquinone] 1 alpha subcomplex subunit 9, mitochondrial [K03953]
- NDUFA10 (109264816): NADH dehydrogenase [ubiquinone] 1 alpha subcomplex subunit 10, mitochondrial isoform X1 [K03954]
- NDUFAB1 (109255552): acyl carrier protein, mitochondrial [K03955]
- NDUFA11 (109255913): NADH dehydrogenase [ubiquinone] 1 alpha subcomplex subunit 11 [K03956]
- NDUFA12 (109265353): NADH dehydrogenase [ubiquinone] 1 alpha subcomplex subunit 12 [K11352]
- NDUFA13 (109247671): NADH dehydrogenase [ubiquinone] 1 alpha subcomplex subunit 13 [K11353]
- NDUFB1 (109274474): NADH dehydrogenase [ubiquinone] 1 beta subcomplex subunit 1 [K03957]
- NDUFB2 (109269112): NADH dehydrogenase [ubiquinone] 1 beta subcomplex subunit 2, mitochondrial [K03958]
- NDUFB3 (109254468): NADH dehydrogenase [ubiquinone] 1 beta subcomplex subunit 3 isoform X1 [K03959]
- NDUFB4 (109266455): NADH dehydrogenase [ubiquinone] 1 beta subcomplex subunit 4 isoform X1 [K03960]
- NDUFB5 (109275170): NADH dehydrogenase [ubiquinone] 1 beta subcomplex subunit 5, mitochondrial isoform X1 [K03961]
- NDUFB6 (109252058): NADH dehydrogenase [ubiquinone] 1 beta subcomplex subunit 6 isoform X1 [K03962]
- NDUFB7 (109253972): NADH dehydrogenase [ubiquinone] 1 beta subcomplex subunit 7 [K03963]
- NDUFB8 (109272773): NADH dehydrogenase [ubiquinone] 1 beta subcomplex subunit 8, mitochondrial [K03964]
- NDUFB9 (109273168): NADH dehydrogenase [ubiquinone] 1 beta subcomplex subunit 9 isoform X1 [K03965]
- NDUFB10 (109278136): NADH dehydrogenase [ubiquinone] 1 beta subcomplex subunit 10 [K03966]
- NDUFB11 (109248171): NADH dehydrogenase [ubiquinone] 1 beta subcomplex subunit 11, mitochondrial [K11351]
- NDUFS1 (109265174): NADH-ubiquinone oxidoreductase 75 kDa subunit, mitochondrial isoform X1 [K03934; EC 7.1.1.2]
- NDUFS2 (109257265): NADH dehydrogenase [ubiquinone] iron-sulfur protein 2, mitochondrial isoform X1 [K03935; EC 7.1.1.2]
- NDUFS3 (109245162): NADH dehydrogenase [ubiquinone] iron-sulfur protein 3, mitochondrial [K03936; EC 7.1.1.2]
- NDUFS4 (109275900): NADH dehydrogenase [ubiquinone] iron-sulfur protein 4, mitochondrial isoform X1 [K03937]
- NDUFS5 (109255473): NADH dehydrogenase [ubiquinone] iron-sulfur protein 5 [K03938]
- NDUFS6 (109267857): NADH dehydrogenase [ubiquinone] iron-sulfur protein 6, mitochondrial [K03939]
- NDUFS7 (109257694): NADH dehydrogenase [ubiquinone] iron-sulfur protein 7, mitochondrial isoform X1 [K03940; EC 7.1.1.2]
- NDUFS8 (109246872): NADH dehydrogenase [ubiquinone] iron-sulfur protein 8, mitochondrial isoform X1 [K03941; EC 7.1.1.2]
- NDUFC1 (109249489): NADH dehydrogenase [ubiquinone] 1 subunit C1, mitochondrial [K03967]
- NDUFC2 (109267264): NADH dehydrogenase [ubiquinone] 1 subunit C2 [K03968]
- SDHA (109260209): succinate dehydrogenase [ubiquinone] flavoprotein subunit, mitochondrial isoform X1 [K00234; EC 1.3.5.1]
- SDHB (109274188): succinate dehydrogenase [ubiquinone] iron-sulfur subunit, mitochondrial [K00235; EC 1.3.5.1]
- SDHC (109257257): succinate dehydrogenase cytochrome b560 subunit, mitochondrial isoform X1 [K00236]
- SDHD (109278657): succinate dehydrogenase [ubiquinone] cytochrome b small subunit, mitochondrial [K00237]
- 109251558: cytochrome b-c1 complex subunit Rieske, mitochondrial [K00411; EC 7.1.1.8]
- CYTB (6262383): cytochrome b [K00412]
- 109258332: cytochrome c1, heme protein, mitochondrial [K00413]
- 109247770: cytochrome b-c1 complex subunit 1, mitochondrial isoform X1 [K00414]
- 109255573: cytochrome b-c1 complex subunit 2, mitochondrial [K00415]
- 109266948: cytochrome b-c1 complex subunit 6, mitochondrial isoform X1 [K00416]
- 109278057: cytochrome b-c1 complex subunit 7 [K00417]
- 109250878: cytochrome b-c1 complex subunit 8 [K00418]
- 109253571: cytochrome b-c1 complex subunit 9 isoform X1 [K00419]
- 109257700: cytochrome b-c1 complex subunit 10 [K00420]
- COX3 (6262375): cytochrome c oxidase subunit III [K02262]
- COX1 (6262371): cytochrome c oxidase subunit I [K02256; EC 7.1.1.9]
- COX2 (6262377): cytochrome c oxidase subunit II [K02261]
- 109245584: cytochrome c oxidase subunit 4 isoform 1, mitochondrial isoform X1 [K02263]
- 109272593: cytochrome c oxidase subunit 4 isoform 2, mitochondrial isoform X1 [K02263]
- 109262678: cytochrome c oxidase subunit 5A, mitochondrial [K02264]
- 109252223: cytochrome c oxidase subunit 5A, mitochondrial-like [K02264]
- 109273931: cytochrome c oxidase subunit 5B, mitochondrial [K02265]
- 109247133: cytochrome c oxidase subunit 5B, mitochondrial [K02265]
- 109267662: cytochrome c oxidase subunit 6A1, mitochondrial-like [K02266]
- 109261012: cytochrome c oxidase subunit 6A2, mitochondrial [K02266]
- 109277532: cytochrome c oxidase subunit 6A1, mitochondrial [K02266]
- 109278211: cytochrome c oxidase subunit 6B1-like [K02267]
- 109251499: cytochrome c oxidase subunit 6B1 isoform X1 [K02267]
- 109259941: cytochrome c oxidase subunit 6B2 isoform X1 [K02267]
- 109278022: cytochrome c oxidase subunit 6C [K02268]
- COX7A2L (109265251): cytochrome c oxidase subunit 7A-related protein, mitochondrial [K02270]
- 109251497: cytochrome c oxidase subunit 7A1, mitochondrial isoform X1 [K02270]
- 109261722: cytochrome c oxidase subunit 7A-related protein, mitochondrial-like [K02270]
- 109263306: LOW QUALITY PROTEIN: cytochrome c oxidase subunit 7A2, mitochondrial [K02270]
- 109245506: cytochrome c oxidase subunit 7B2, mitochondrial [K02271]
- 109258957: cytochrome c oxidase subunit 7B, mitochondrial [K02271]
- 109274895: cytochrome c oxidase subunit 7C, mitochondrial [K02272]
- 109246642: cytochrome c oxidase subunit 8A, mitochondrial [K02273]
- ATP5F1A (109275772): ATP synthase subunit alpha, mitochondrial [K02132]
- ATP5F1B (109270344): ATP synthase subunit beta, mitochondrial isoform X1 [K02133; EC 7.1.2.2]
- ATP5F1C (109273752): ATP synthase subunit gamma, mitochondrial isoform X1 [K02136]
- ATP5F1D (109257693): ATP synthase subunit delta, mitochondrial [K02134]
- 109257217: ATP synthase subunit epsilon, mitochondrial-like [K02135]
- ATP5F1E (109253461): ATP synthase subunit epsilon, mitochondrial [K02135]
- ATP6 (6262372): ATP synthase F0 subunit 6 [K02126]
- ATP5PB (109272040): ATP synthase F(0) complex subunit B1, mitochondrial [K02127]
- ATP5MC3 (109273398): ATP synthase F(0) complex subunit C3, mitochondrial [K02128]
- ATP5MC1 (109247338): ATP synthase F(0) complex subunit C1, mitochondrial [K02128]
- ATP5MC2 (109249209): ATP synthase F(0) complex subunit C2, mitochondrial isoform X1 [K02128]
- ATP5PD (109276954): ATP synthase subunit d, mitochondrial [K02138]
- ATP5PO (109249730): ATP synthase subunit O, mitochondrial [K02137]
- ATP5PF (109277860): ATP synthase-coupling factor 6, mitochondrial [K02131]
- ATP8 (6262374): ATP synthase F0 subunit 8 [K02125]
- VDAC1 (109250866): voltage-dependent anion-selective channel protein 1 [K05862]
- VDAC2 (109264442): voltage-dependent anion-selective channel protein 2 [K15040]
- VDAC3 (109262260): voltage-dependent anion-selective channel protein 3 isoform X1 [K15041]
- SLC25A5 (109250770): ADP/ATP translocase 2 [K05863]
- SLC25A4 (109251009): ADP/ATP translocase 1 [K05863]
- SLC25A6 (109256146): ADP/ATP translocase 3 [K05863]
- SLC25A31 (109249044): ADP/ATP translocase 4 [K05863]
- PPIF (109264473): peptidyl-prolyl cis-trans isomerase F, mitochondrial isoform X1 [K09565; EC 5.2.1.8]
- PRKCG (109259277): protein kinase C gamma type isoform X1 [K19663; EC 2.7.11.13]
- NOS3 (109252365): nitric oxide synthase, endothelial isoform X1 [K13242; EC 1.14.13.39]
- 109261880: glyceraldehyde-3-phosphate dehydrogenase-like [K00134; EC 1.2.1.12]
- GAPDH (109276130): glyceraldehyde-3-phosphate dehydrogenase [K00134; EC 1.2.1.12]
- 109272914: glyceraldehyde-3-phosphate dehydrogenase-like [K00134; EC 1.2.1.12]
- 109253639: glyceraldehyde-3-phosphate dehydrogenase-like [K00134; EC 1.2.1.12]
- PARP1 (109250200): poly [ADP-ribose] polymerase 1 [K24070; EC 2.4.2.30]
- 109261144: glucose-6-phosphate 1-dehydrogenase-like [K00036; EC 1.1.1.49, 1.1.1.363]
- G6PD (109261146): glucose-6-phosphate 1-dehydrogenase isoform X1 [K00036; EC 1.1.1.49, 1.1.1.363]
- GSR (109277268): glutathione reductase, mitochondrial [K00383; EC 1.8.1.7]
- TGFBR1 (109270084): TGF-beta receptor type-1 isoform X1 [K04674; EC 2.7.11.30]
- TGFBR2 (109251365): TGF-beta receptor type-2 [K04388; EC 2.7.11.30]
- SMAD2 (109275745): mothers against decapentaplegic homolog 2 isoform X1 [K04500]
- SMAD3 (109262802): mothers against decapentaplegic homolog 3 isoform X1 [K23605]
- PLCB3 (109246661): 1-phosphatidylinositol 4,5-bisphosphate phosphodiesterase beta-3 isoform X1 [K05858; EC 3.1.4.11]
- PLCB4 (109274721): 1-phosphatidylinositol 4,5-bisphosphate phosphodiesterase beta-4 isoform X1 [K05858; EC 3.1.4.11]
- PLCB1 (109274722): 1-phosphatidylinositol 4,5-bisphosphate phosphodiesterase beta-1 isoform X1 [K05858; EC 3.1.4.11]
- PLCB2 (109263166): 1-phosphatidylinositol 4,5-bisphosphate phosphodiesterase beta-2 isoform X1 [K05858; EC 3.1.4.11]
- 109277113: peptidyl-dipeptidase A [K01283; EC 3.4.15.1]
- 109277114: peptidyl-dipeptidase A [K01283; EC 3.4.15.1]

## Compounds on the reference map, across all species
H2O; ATP; NADPH; NADP+; Pyruvate; Acetyl-CoA; Hydrogen peroxide; D-Glucose; UDP-N-acetyl-alpha-D-glucosamine; Glutathione; Calcium cation; D-Fructose 6-phosphate; D-Glucose 6-phosphate; D-Fructose; D-Glyceraldehyde 3-phosphate; Glutathione disulfide; Fatty acid; Diacylglycerol; N-Acylsphingosine; 3-Phospho-D-glyceroyl phosphate; L-Carnitine; D-Glucosamine 6-phosphate; Starch; Nitric oxide; Methylglyoxal; Superoxide; D-Sorbitol; Angiotensin I; Angiotensin II; Long-chain acyl-CoA; Phosphatidylinositol-3,4,5-trisphosphate; alpha-D-Glucosamine 1-phosphate; Hydroxyl radical; [Protein]-N(epsilon)-(carboxymethyl)lysine; [Protein]-N(epsilon)-(carboxyethyl)lysine; [Protein]-pyrraline; [Protein]-pentosidine; Fructose 3-phosphate; 3-Deoxyglucosone

This pathway is Diabetic cardiomyopathy - Panthera pardus (leopard).
KEGG pathway ppad05415
Class: Human Diseases > Cardiovascular disease

Diabetic cardiomyopathy has been defined as left ventricular dysfunction that occurs among patients with diabetes mellitus independent of a recognized cause such as coronary artery disease or hypertension. The pathogenesis of diabetic cardiomyopathy broadly involves hyperglycemia, increased circulating fatty acids, and insulin resistance contributing to reactive oxygen species (ROS) generation, mitochondrial dysfunction, impaired calcium metabolism, Renin-Angiotensin System (RAS) activation, and altered substrate metabolism. These effects result in cardiac fibrosis, hypertrophy, cardiomyocyte death, contractile dysfunction, endothelial cell damage and eventually heart failure. In the process of cardiac fibrosis, cardiac fibroblasts are the final effector cell.

## Related pathways
- Glycolysis / Gluconeogenesis; Citrate cycle (TCA cycle); Oxidative phosphorylation; Amino sugar and nucleotide sugar metabolism; PPAR signaling pathway; Sphingolipid signaling pathway; mTOR signaling pathway; Apoptosis; Cardiac muscle contraction; TGF-beta signaling pathway; Renin-angiotensin system; Insulin signaling pathway; Type II diabetes mellitus; Insulin resistance; AGE-RAGE signaling pathway in diabetic complications; Type I diabetes mellitus
